Phenylalanine metabolism - Paenibacillus borealis
KEGG pathway pbd00360
Organism: Paenibacillus borealis (Prokaryotes > Bacteria > Bacilli > Paenibacillus)
Genes are placed on KEGG's reference pathway by orthology. The organism may not use every step.
Class: Metabolism > Amino acid metabolism

[Reactions]
- 4-Hydroxy-2-oxopentanoate => Acetaldehyde. Acetaldehyde + Pyruvate <=> 4-Hydroxy-2-oxopentanoate (R00750, EC 4.1.3.39). Catalysed by 4-hydroxy 2-oxovalerate aldolase: PBOR_07885.
- (3S)-3-Hydroxyadipyl-CoA => 3-Oxoadipyl-CoA. (3S)-3-Hydroxyadipyl-CoA + NAD+ <=> 3-Oxoadipyl-CoA + NADH + H+ (R06941, EC 1.1.1.157). Catalysed by 3-hydroxybutyryl-CoA dehydrogenase: PBOR_23080.
- Phenylpyruvate <=> L-Phenylalanine. L-Phenylalanine + 2-Oxoglutarate <=> Phenylpyruvate + L-Glutamate (R00694, EC 2.6.1.9). Catalysed by histidinol-phosphate aminotransferase: PBOR_23250.
- 2-Phenylacetamide => Phenylacetic acid. 2-Phenylacetamide + H2O <=> Phenylacetic acid + Ammonia (R02540, EC 3.5.1.4). Catalysed by amidase: PBOR_05065, PBOR_07965, PBOR_08270, PBOR_08505, PBOR_09760, PBOR_16350.

[Compounds on the reference map, across all species]
Pyruvate; Acetyl-CoA; Succinate; L-Phenylalanine; L-Tyrosine; Acetaldehyde; Succinyl-CoA; Fumarate; Phenylpyruvate; trans-Cinnamate; Benzoyl-CoA; Phenylacetyl-CoA; 2-Hydroxy-2,4-pentadienoate; Phenylacetaldehyde; 4-Hydroxyphenylacetate; 3-(2-Hydroxyphenyl)propanoate; trans-2-Hydroxycinnamate; alpha-Oxo-benzeneacetic acid; 3-Oxoadipyl-CoA; D-Phenylalanine; 2-Phenylacetamide; 2-Hydroxy-3-phenylpropenoate; N-Acetyl-L-phenylalanine; 4-Hydroxy-2-oxopentanoate; 3-(2,3-Dihydroxyphenyl)propanoate; Phenylacetylglutamine; 2-Hydroxy-6-oxonona-2,4-diene-1,9-dioate; Phenethylamine; 3-Hydroxyphenylacetate; Phenylacetylglycine; Phenyllactate; Phenylpropanoate; 2-Hydroxyphenylacetate; Phenylethyl alcohol; 2,6-Dihydroxyphenylacetate; Phenylacetic acid; 3-(3-Hydroxyphenyl)propanoic acid; cis-3-(Carboxy-ethyl)-3,5-cyclo-hexadiene-1,2-diol; trans-3-Hydroxycinnamate; cis-3-(3-Carboxyethenyl)-3,5-cyclohexadiene-1,2-diol; trans-2,3-Dihydroxycinnamate; 2-Hydroxy-6-ketononatrienedioate; 5-Carboxy-2-pentenoyl-CoA; (3S)-3-Hydroxyadipyl-CoA; Phenylglyoxylyl-CoA; 3-Oxo-5,6-dehydrosuberyl-CoA; 3-Oxo-5,6-dehydrosuberyl-CoA semialdehyde; 2-Oxepin-2(3H)-ylideneacetyl-CoA; 2-(1,2-Epoxy-1,2-dihydrophenyl)acetyl-CoA

[Related pathways]
- Glycolysis / Gluconeogenesis; Citrate cycle (TCA cycle); Tyrosine metabolism; Benzoate degradation; Phenylalanine, tyrosine and tryptophan biosynthesis; Styrene degradation
